# Sulfur metabolism - Actinoalloteichus hoggarensis
KEGG pathway ahg00920
Organism: Actinoalloteichus hoggarensis (Prokaryotes > Bacteria > Actinomycetota > Actinoalloteichus)
Derived from the reference map by orthology, which does not show that the pathway is active here.
Class: Metabolism > Energy metabolism

Sulfur is an essential element for life and the metabolism of organic sulfur compounds plays an important role in the global sulfur cycle. Sulfur occurs in various oxidation states ranging from +6 in sulfate to -2 in sulfide (H2S). Sulfate reduction can occur in both an energy consuming assimilatory pathway and an energy producing dissimilatory pathway. The assimilatory pathway, which is found in a wide range of organisms, produces reduced sulfur compounds for the biosynthesis of S-containing amino acids and does not lead to direct excretion of sulfide. In the dissimilatory pathway, which is restricted to obligatory anaerobic bacterial and archaeal lineages, sulfate (or sulfur) is the terminal electron acceptor of the respiratory chain producing large quantities of inorganic sulfide. Both pathways start from the activation of sulfate by reaction with ATP to form adenylyl sulfate (APS). In the assimilatory pathway APS is converted to 3'-phosphoadenylyl sulfate (PAPS) and then reduced to sulfite, and sulfite is further reduced to sulfide by the assimilatory sulfite reductase. In the dissimilatory pathway APS is directly reduced to sulfite, and sulfite is further reduced to sulfide by the dissimilatory sulfite reductase. The capacity for oxidation of sulfur is quite widespread among bacteria and archaea, comprising phototrophs and chemolithoautotrophs. The SOX (sulfur-oxidation) system is a well-known sulfur oxidation pathway and is found in both photosynthetic and non-photosynthetic sulfur-oxidizing bacteria. Green sulfur bacteria and purple sulfur bacteria carry out anoxygenic photosynthesis with reduced sulfur compounds such as sulfide and elemental sulfur, as well as thiosulfate (in some species with the SOX system), as the electron donor for photoautotrophic growth. In some chemolithoautotrophic sulfur oxidizers (such as Thiobacillus denitrificans), it has been suggested that dissimilatory sulfur reduction enzymes operate in the reverse direction, forming a sulfur oxidation pathway from sulfite to APS and then to sulfate.

Assimilatory sulfate reduction, sulfate => H2S (module M00176, partly present):
Step 1: Sulfate <=> Adenylyl sulfate. ATP + Sulfate <=> Diphosphate + Adenylyl sulfate (R00529, EC 2.7.7.4). Catalysed by sulfate adenylyltransferase subunit 1: cysNC (AHOG_22550); sulfate adenylyltransferase subunit 2: cysD (AHOG_22545).
Step 2: Adenylyl sulfate => 3'-Phosphoadenylyl sulfate. Reaction R00509. No gene is listed for this step.
Step 3: 3'-Phosphoadenylyl sulfate => Sulfite. Thioredoxin + 3'-Phosphoadenylyl sulfate <=> Thioredoxin disulfide + Sulfite + Adenosine 3',5'-bisphosphate (R02021, EC 1.8.4.8). Catalysed by phosphoadenosine phosphosulfate reductase: cysH (AHOG_22540).
Step 4: Sulfite <=> Hydrogen sulfide. Hydrogen sulfide + 6 Oxidized ferredoxin + 3 H2O <=> Sulfite + 6 Reduced ferredoxin + 6 H+ (R00859, EC 1.8.7.1). Catalysed by sulfite reductase (ferredoxin): sir (AHOG_22530).

Further reactions:
* O-Acetyl-L-serine + Hydrogen sulfide => L-Cysteine. O-Acetyl-L-serine + Hydrogen sulfide <=> L-Cysteine + Acetate (R00897, EC 2.5.1.47). Catalysed by cysteine synthase: sbnA (AHOG_02400).
* O-Succinyl-L-homoserine + Hydrogen sulfide => Succinate + L-Homocysteine. O-Succinyl-L-homoserine + Hydrogen sulfide <=> L-Homocysteine + Succinate (R01288, EC 2.5.1.48). Catalysed by cystathionine gamma-synthase: metB (AHOG_03690).
* Thiosulfate => Sulfite. Thiosulfate + Cyanide ion <=> Sulfite + Thiocyanate (R01931, EC 2.8.1.1). Catalysed by thiosulfate/3-mercaptopyruvate sulfurtransferase: cysA2 (AHOG_26915), sseA (AHOG_08205).
* L-Homoserine => O-Succinyl-L-homoserine. Succinyl-CoA + L-Homoserine <=> CoA + O-Succinyl-L-homoserine (R01777, EC 2.3.1.46). Catalysed by homoserine O-acetyltransferase/O-succinyltransferase: metX (AHOG_21055).
* Alkanesulfonate => Sulfite. Alkanesulfonate + Reduced FMN + Oxygen <=> Aldehyde + FMN + Sulfite + H2O (R07210, EC 1.14.14.5). Catalysed by FMN reductase: azo1 (AHOG_01085), ssuE (AHOG_15875).
* Methanesulfonic acid => Sulfite. Methanesulfonic acid + Reduced FMN + Oxygen <=> FMN + Sulfite + H2O + Formaldehyde (R10206, EC 1.14.14.34, 1.14.14.5). Catalysed by FMN reductase: azo1, ssuE.

Other genes on the map:
* tauA (AHOG_22555): Taurine-binding periplasmic protein precursor [K15553]
* ssuC4 (AHOG_22565): Putative aliphatic sulfonates transport permease protein SsuC [K15554]
* cmpC (AHOG_22560): Bicarbonate transport ATP-binding protein CmpC [K15555; EC 7.6.2.14]
